Organism: Litorimonas taeanensis. Proteins placed by automatic annotation (unreviewed entries).

Sub-pathway: malonyl-CoA from acetyl-CoA
Step 1 of 1: biotin carboxylase (EC 6.3.4.14). Genes: DES40_0402 (A0A420WJ87)
  N(6)-biotinyl-L-lysyl-[protein] + hydrogencarbonate + ATP = N(6)-carboxybiotinyl-L-lysyl-[protein] + ADP + phosphate + H(+) [RHEA:13501]
Step 1 of 1: acetyl-CoA carboxytransferase (EC 2.1.3.15). Genes: accA (DES40_2369, A0A420WF02), accD (DES40_0136, A0A420WIT5)
  N(6)-carboxybiotinyl-L-lysyl-[protein] + acetyl-CoA = N(6)-biotinyl-L-lysyl-[protein] + malonyl-CoA [RHEA:54728]

Pathway: malonyl-CoA biosynthesis (lipid metabolism) in Litorimonas taeanensis.
